EMBL GEMs Oceanivirga salmonicida AVG 2115: Exchange and demand reactions
Organism: Oceanivirga salmonicida AVG 2115
160 reactions.

Boundary reactions, extracellular space, both ways: (R)-Propane-1,2-diol; D-Glucose; H2O; H+; 2 Hydroxymethyl phenol; 2-Oxobutanoate; 2-Phosphoglycolate; D-Glycerate 2-phosphate; L-Leucine; L-alanine-D-glutamate-meso-2,6-diaminoheptanedioate; 3-Phospho-D-glycerate; 4-Hydroxybenzaldehyde; 4-Hydroxybenzoate; L-Alanine; Chloride; L-alanine-D-glutamate-meso-2,6-diaminoheptanedioate-D-alanine; L-Arabinose; Acetoacetate; Acetaldehyde; N-Acetyl-D-glucosamine; Acetate; Choline; N-Acetyl-D-mannosamine; Phosphate; Riboflavin; Ammonium; Adenine; Aminoimidazole-riboside; L-Malate; D-Alanine; Glycine; L-Threonine; L-Arginine; Cys-Gly; Maltose; Maltotriose; Starch n=1200 repeat units (300 repeat units amylose, 900 repeat units amylopectin, corresponds to potatoe starch); Amylose (n=300 repeat units, alpha-1,4-glc); N-Acetyl-D-glucosamine(anhydrous)N-Acetylmuramic acid; Fe3+; Arbutin; L-Lysine; Ornithine; L-Ascorbate; L-Aspartate; L-Phenylalanine; Arsenite; Arsenate; Potassium; L-Proline; Cellobiose; Methanol; Alpha Methyl D glucoside; Beta Methylglucoside; Butyrate (n-C4:0); Benzaldehyde; Benzoate; Calcium; Chorismate; N,N'-diacetylchitobiose; Citrate; Magnesium; Mn2+; Co2+; Zinc; Succinate; Formate; CO2; Coenzyme A; Cu2+; Hydrogen cyanide; O2; L-Glutamate; Deoxycytidine; Deoxyribose; D-Serine; D-Galacturonate; Ethanolamine; Ethanol; H2; Fe2+; Formamide; Folate; D-Fructose; Fumarate; D-Glucose 1-phosphate; Sn-Glycero-3-phosphoethanolamine; Alpha-D-Galactose 1-phosphate; D-Galactose; Galactitol; D-Glucosamine; Reduced glutathione; D-Gluconate; D-Glucuronate; Glycerol 3-phosphate; D-Glyceraldehyde; Glycine betaine; Glycogen (n=1500 repeat units) (glc alpha 1,4/6 glc); Glycerol; Oxidized glutathione; Hydrogen peroxide; Guanine; Hydrogen sulfide; L-Histidine; Hydroquinone; Hypoxanthine; L-Isoleucine; Lactose; L-Lactate; D-Mannose; 2(alpha-D-Mannosyl)-D-glycerate; Two linked disacharide pentapeptide murein units (uncrosslinked, middle of chain); Two disacharide linked murein units, pentapeptide crosslinked tetrapeptide (A2pm->D-ala) (middle of chain); Three disacharide linked murein units (pentapeptide crosslinked tetrapeptide (A2pm->D-ala) tetrapeptide corsslinked tetrapeptide (A2pm->D-ala)) (middle of chain); Two disacharide linked murein units, tetrapeptide corsslinked tetrapeptide (A2pm->D-ala) (middle of chain); Three disacharide linked murein units (tetrapeptide crosslinked tetrapeptide (A2pm->D-ala) & tetrapeptide corsslinked tetrapeptide (A2pm->D-ala)) (middle of chain); Two linked disacharide pentapeptide and tetrapeptide murein units (uncrosslinked, middle of chain); Two linked disacharide tetrapeptide murein units (uncrosslinked, middle of chain); Two linked disacharide tetrapeptide and tripeptide murein units (uncrosslinked, middle of chain); Two linked disacharide pentapeptide and tripeptide murein units (uncrosslinked, middle of chain); Melibiose; L-Methionine; L methionine R oxide; D-Mannitol; Undecaprenyl diphosphate; NMN; Nitrite; UMP; Nitrate; Octanoate (n-C8:0); Phosphoenolpyruvate; (R)-Pantothenate; Propionate (n-C3:0); L-Prolinylglycine; O-Phospho-L-serine; Putrescine; Pullulan (n=1200 repeat units, alpha-1,4 and alph-1,6 bounds); Pyruvate; Sulfate; L-Tryptophan; L-Tyrosine; L-Valine; Raffinose; Spermidine; Thiocyanate; Urea; Salicin; D-Sorbitol; Sulfite; Sulfur.
Boundary reactions, extracellular space, both ways: Sucrose; Thiamin; Toluene; Thiosulfate; Undecaprenyl phosphate; Uracil; L-Xylulose.
Boundary reactions, cytosol, leaves the system: 5'-deoxyribose; Lipoate (protein bound); Oxamate.